# Tryptophan metabolism - Cyphomyrmex costatus
KEGG pathway ccoa00380
Organism: Cyphomyrmex costatus (Eukaryotes > Animals > Insects > Hymenoptera)
Genes are placed on KEGG's reference pathway by orthology. The organism may not use every step.
Only part of this genome's gene assignments is listed here.
Class: Metabolism > Amino acid metabolism

Melatonin biosynthesis, animals, tryptophan => serotonin => melatonin (module M00037, partly present):
(1) L-Tryptophan => 5-Hydroxy-L-tryptophan. Tetrahydrobiopterin + L-Tryptophan + Oxygen <=> 5-Hydroxy-L-tryptophan + Dihydrobiopterin + H2O (R01814, EC 1.14.16.4). Catalysed by tryptophan 5-monooxygenase: Trhn (108774787).
(2) 5-Hydroxy-L-tryptophan => Serotonin. 5-Hydroxy-L-tryptophan <=> Serotonin + CO2 (R02701, EC 4.1.1.28). Catalysed by aromatic-L-amino-acid/L-tryptophan decarboxylase: Ddc (108775613).
(3) Serotonin => N-Acetylserotonin. Reaction R02911.
(4) N-Acetylserotonin => Melatonin. Reaction R03130.

Further reactions:
- L-Tryptophan => L-Formylkynurenine. L-Tryptophan + Oxygen <=> L-Formylkynurenine (R00678, EC 1.13.11.11). Catalysed by tryptophan 2,3-dioxygenase: vermilion (108771617).
- L-Tryptophan => Tryptamine. L-Tryptophan <=> Tryptamine + CO2 (R00685, EC 4.1.1.105, 4.1.1.28). Catalysed by aromatic-L-amino-acid/L-tryptophan decarboxylase: Ddc.
- 3-Hydroxyanthranilate => Cinnavalininate. 2 3-Hydroxyanthranilate + 4 Oxygen <=> Cinnavalininate + 2 Superoxide + 2 Hydrogen peroxide + 2 H+ (R02670, EC 1.11.1.6). Catalysed by catalase: Cat (108782281).
- Indole-3-acetaldehyde => Indole-3-acetate. Indole-3-acetaldehyde + NAD+ + H2O <=> Indole-3-acetate + NADH + H+ (R02678, EC 1.2.1.3). Catalysed by aldehyde dehydrogenase (NAD+): Aldh (108776269); aldehyde dehydrogenase family 7 member A1: Aldh7A1 (108776534).
- L-Kynurenine => 4-(2-Aminophenyl)-2,4-dioxobutanoate. L-Kynurenine + 2-Oxoglutarate <=> 4-(2-Aminophenyl)-2,4-dioxobutanoate + L-Glutamate (R01956, EC 2.6.1.7). Catalysed by kynurenine---oxoglutarate transaminase / cysteine-S-conjugate beta-lyase / glutamine---phenylpyruvate transaminase: Kyat (108779600); kynurenine/2-aminoadipate aminotransferase: 108771704.
- 3-Hydroxy-L-kynurenine => 4-(2-Amino-3-hydroxyphenyl)-2,4-dioxobutanoate. 3-Hydroxy-L-kynurenine + 2-Oxoglutarate <=> 4-(2-Amino-3-hydroxyphenyl)-2,4-dioxobutanoate + L-Glutamate (R04171, EC 2.6.1.7). Catalysed by kynurenine---oxoglutarate transaminase / cysteine-S-conjugate beta-lyase / glutamine---phenylpyruvate transaminase: Kyat; kynurenine/2-aminoadipate aminotransferase: 108771704.
- 2-Oxoadipate => Glutaryl-CoA. 2-Oxoadipate + CoA + NAD+ <=> Glutaryl-CoA + CO2 + NADH + H+ (R01933, EC 1.2.1.-). Catalysed by dihydrolipoyl dehydrogenase: 108773589; 2-oxoglutarate dehydrogenase E2 component (dihydrolipoamide succinyltransferase): 108773417; 2-oxoadipate dehydrogenase E1 component: 108782193.
- Glutaryl-CoA => Crotonoyl-CoA. Glutaryl-CoA + Electron-transferring flavoprotein <=> Crotonoyl-CoA + Reduced electron-transferring flavoprotein + CO2 (R02488, EC 1.3.8.6). Catalysed by glutaryl-CoA dehydrogenase: 108771937.
- Crotonoyl-CoA => (S)-3-Hydroxybutanoyl-CoA. (S)-3-Hydroxybutanoyl-CoA <=> Crotonoyl-CoA + H2O (R03026, EC 4.2.1.17). Catalysed by enoyl-CoA hydratase: Echs1 (108776879); enoyl-CoA hydratase / long-chain 3-hydroxyacyl-CoA dehydrogenase: Mtpalpha (108777507).
- 5-Hydroxykynurenine => 5-Hydroxykynurenamine. 5-Hydroxykynurenamine + CO2 <=> 5-Hydroxykynurenine (R04909, EC 4.1.1.28). Catalysed by aromatic-L-amino-acid/L-tryptophan decarboxylase: Ddc.
- 5-Hydroxyindoleacetaldehyde => 5-Hydroxyindoleacetate. 5-Hydroxyindoleacetaldehyde + NAD+ + H2O <=> 5-Hydroxyindoleacetate + H+ + NADH (R04903, EC 1.2.1.3). Catalysed by aldehyde dehydrogenase (NAD+): Aldh; aldehyde dehydrogenase family 7 member A1: Aldh7A1.
